Nicotinate and nicotinamide metabolism in unclassified Blautia (metagenomic species pangenome msp_0309)
Subsystem of Gut microbiome atlas model msp_0309, a genome-scale metabolic model of unclassified Blautia (metagenomic species pangenome msp_0309). It holds 17 reactions.
The model file names no subsystems; reactions are grouped by the subsystem or pathway that their identifiers have in BiGG, VMH, KEGG or MetaCyc, so a group may be only a fragment of its pathway.

1. NAD+ phosphohydrolase (rxn00076), EC 3.6.1.22, 3.6.1.9
   H2O + NAD -> AMP + Nicotinamide ribonucleotide  (cytosol)

2. ATP:nicotinamide-nucleotide adenylyltransferase (rxn00105), EC 2.7.7.1, 2.7.7.18
   ATP + Nicotinamide ribonucleotide <-> NAD + PPi  (cytosol)

3. Nicotinamide-D-ribonucleotide amidohydrolase (rxn01669), EC 3.5.1.42
   H2O + Nicotinamide ribonucleotide -> NH3 + Nicotinate ribonucleotide  (cytosol)

4. Nicotinate D-ribonucleotide:pyrophosphate phosphoribosyltransferase (rxn01265), EC 2.4.2.11
   PPi + Nicotinate ribonucleotide <-> H+ + PRPP + Niacin  (cytosol)

5. Nicotinate-nucleotide:pyrophosphate phosphoribosyltransferase (rxn02402), EC 2.4.2.19
   CO2 + PPi + Nicotinate ribonucleotide <-> 2 H+ + PRPP + Quinolinate  (cytosol)

6. Nicotinate D-ribonucleoside:orthophosphate ribosyltransferase (rxn01647), EC 2.4.2.1
   Phosphate + Nicotinate D-ribonucleoside <-> Niacin + Ribose 1-phosphate  (cytosol)

7. N-Ribosylnicotinamide:orthophosphate ribosyltransferase (rxn01646), EC 2.4.2.1
   Phosphate + N-Ribosylnicotinamide <-> Nicotinamide + Ribose 1-phosphate  (cytosol)

8. ATP:nicotinamide-nucleotide adenylyltransferase (rxn02155), EC 2.7.7.1, 2.7.7.18
   ATP + Nicotinate ribonucleotide <-> PPi + Deamido-NAD  (cytosol)

9. Deamido-NAD+:L-glutamine amido-ligase (AMP-forming) (rxn00190), EC 6.3.5.1
   H2O + ATP + L-Glutamine + Deamido-NAD -> NAD + PPi + AMP + L-Glutamate  (cytosol)

10. Deamino-NAD+ nucleotidohydrolase (rxn02154), EC 3.6.1.9, 3.6.1.22
   H2O + Deamido-NAD -> AMP + Nicotinate ribonucleotide  (cytosol)

11. Nicotinate D-ribonucleotide phosphohydrolase (rxn02400), EC 3.1.3.5
   H2O + Nicotinate ribonucleotide -> Phosphate + H+ + Nicotinate D-ribonucleoside  (cytosol)

12. Nicotinamide ribonucleotide phosphohydrolase (rxn01670), EC 3.1.3.5
   H2O + Nicotinamide ribonucleotide -> Phosphate + H+ + N-Ribosylnicotinamide  (cytosol)

13. N-Ribosylnicotinamide ribohydrolase (rxn00942), EC 3.2.2.1
   H2O + N-Ribosylnicotinamide -> H+ + D-Ribose + Nicotinamide  (cytosol)

14. ATP:NAD+ 2'-phosphotransferase (rxn00077), EC 2.7.1.23
   ATP + NAD -> NADP + ADP  (cytosol)

15. L-aspartate oxidase (rxn00338), EC 1.4.3.16
   O2 + L-Aspartate -> H2O2 + H+ + Iminoaspartate  (cytosol)

16. quinolinate synthase (rxn02988), EC 2.5.1.72
   Glycerone-phosphate + Iminoaspartate -> 2 H2O + Phosphate + H+ + Quinolinate  (cytosol)

17. 2,3-Dimethylmalate hydro-lyase (rxn02202), EC 4.2.1.85
   2,3-Dimethylmalate <-> H2O + Dimethylmaleic acid  (cytosol)